Organism: Parasulfuritortus cantonensis. Proteins placed by automatic annotation (unreviewed entries).

Sub-pathway: N(2)-acetyl-L-ornithine from L-glutamate
Step 1 of 4: amino-acid N-acetyltransferase (EC 2.3.1.1). Genes: argA (EZJ19_11800, A0A4V2NVD1)
  L-glutamate + acetyl-CoA = N-acetyl-L-glutamate + CoA + H(+) [RHEA:24292]
Step 1 of 4: amino-acid N-acetyltransferase (EC 2.3.1.1); glutamate N-acetyltransferase (EC 2.3.1.35). Genes: argJ (EZJ19_09110, A0A4R1BCF7)
  L-glutamate + acetyl-CoA = N-acetyl-L-glutamate + CoA + H(+) [RHEA:24292]
  N(2)-acetyl-L-ornithine + L-glutamate = N-acetyl-L-glutamate + L-ornithine [RHEA:15349]
Step 2 of 4: acetylglutamate kinase (EC 2.7.2.8). Genes: argB (EZJ19_04240, A0A4R1BIX9)
  N-acetyl-L-glutamate + ATP = N-acetyl-L-glutamyl 5-phosphate + ADP [RHEA:14629]
Step 3 of 4: N-acetyl-gamma-glutamyl-phosphate reductase (EC 1.2.1.38). Genes: argC (EZJ19_07240, A0A4V2NVZ7)
  N-acetyl-L-glutamate 5-semialdehyde + phosphate + NADP(+) = N-acetyl-L-glutamyl 5-phosphate + NADPH + H(+) [RHEA:21588]
Step 4 of 4: acetylornithine transaminase (EC 2.6.1.11). Genes: argD (EZJ19_14105, A0A4V2NV20)
  N(2)-acetyl-L-ornithine + 2-oxoglutarate = N-acetyl-L-glutamate 5-semialdehyde + L-glutamate [RHEA:18049]

Sub-pathway: carbamoyl phosphate from bicarbonate
Step 1 of 1: carbamoyl-phosphate synthase (glutamine-hydrolyzing) (EC 6.3.5.5). Genes: carA (EZJ19_02925, A0A4R1BLA3)
  hydrogencarbonate + L-glutamine + 2 ATP + H2O = carbamoyl phosphate + L-glutamate + 2 ADP + phosphate + 2 H(+) [RHEA:18633]
  L-glutamine + H2O = L-glutamate + NH4(+) [RHEA:15889]
Step 1 of 1: carbamoyl-phosphate synthase (glutamine-hydrolyzing) (EC 6.3.5.5); carbamoyl-phosphate synthase (ammonia) (EC 6.3.4.16). Genes: carB (EZJ19_02930, A0A4R1BL94)
  hydrogencarbonate + L-glutamine + 2 ATP + H2O = carbamoyl phosphate + L-glutamate + 2 ADP + phosphate + 2 H(+) [RHEA:18633]
  hydrogencarbonate + NH4(+) + 2 ATP = carbamoyl phosphate + 2 ADP + phosphate + 2 H(+) [RHEA:18029]

Sub-pathway: L-arginine from L-ornithine and carbamoyl phosphate
Step 1 of 3: ornithine carbamoyltransferase (EC 2.1.3.3). Genes: argF (EZJ19_14110, A0A4R1B5K9)
  carbamoyl phosphate + L-ornithine = L-citrulline + phosphate + H(+) [RHEA:19513]
Step 2 of 3: argininosuccinate synthase (EC 6.3.4.5). Genes: argG (EZJ19_14120, A0A4R1B7R9)
  L-citrulline + L-aspartate + ATP = 2-(N(omega)-L-arginino)succinate + AMP + diphosphate + H(+) [RHEA:10932]
Step 3 of 3: argininosuccinate lyase (EC 4.3.2.1). Genes: argH (EZJ19_13390, A0A4R1B1R1)
  2-(N(omega)-L-arginino)succinate = fumarate + L-arginine [RHEA:24020]

Pathway: L-arginine biosynthesis (amino-acid biosynthesis) in Parasulfuritortus cantonensis.
